A KEGG organism pathway
Organism: Indolivaga capnocytophagoides SMU001
Projected from a reference pathway through KEGG orthologs, so not all of it need apply to this organism.
Only part of this genome's gene assignments is listed here.

## Reactions
  L-Aspartate => 4-Phospho-L-aspartate. ATP + L-Aspartate <=> ADP + 4-Phospho-L-aspartate (R00480, EC 2.7.2.4). Catalysed by bifunctional aspartokinase / homoserine dehydrogenase 1: thrA (DCPSUM001_30530).
  L-Aspartate 4-semialdehyde <=> L-Homoserine. L-Homoserine + NAD+ <=> L-Aspartate 4-semialdehyde + NADH + H+ (R01773, EC 1.1.1.3). Catalysed by bifunctional aspartokinase / homoserine dehydrogenase 1: thrA.
  L-Aspartate 4-semialdehyde <=> L-Homoserine. L-Homoserine + NADP+ <=> L-Aspartate 4-semialdehyde + NADPH + H+ (R01775, EC 1.1.1.3). Catalysed by bifunctional aspartokinase / homoserine dehydrogenase 1: thrA.
  L-Serine => Pyruvate. L-Serine <=> Pyruvate + Ammonia (R00220, EC 4.3.1.19). Catalysed by threonine dehydratase: ilvA (DCPSUM001_37840).
  L-Threonine => 2-Oxobutanoate. L-Threonine <=> 2-Oxobutanoate + Ammonia (R00996, EC 4.3.1.19). Catalysed by threonine dehydratase: ilvA.
  2-Phospho-D-glycerate <=> 3-Phospho-D-glycerate (R01518, EC 5.4.2.11). Catalysed by 2,3-bisphosphoglycerate-dependent phosphoglycerate mutase: gpmA (DCPSUM001_23920).

The pathway described above: Glycine, serine and threonine metabolism - Indolivaga capnocytophagoides SMU001
KEGG pathway icn00260
Class: Metabolism > Amino acid metabolism

Serine is derived from 3-phospho-D-glycerate, an intermediate of glycolysis, and glycine is derived from serine. Threonine is an essential amino acid, which animals cannot synthesize. In bacteria and plants, threonine is derived from aspartate.
